Malonyl-CoA biosynthesis in Paraclostridium benzoelyticum

Class: Lipid metabolism. Proteins placed by automatic annotation (unreviewed entries).

Sub-pathway: malonyl-CoA from acetyl-CoA
Step 1 of 1: biotin carboxylase (EC 6.3.4.14). Genes: VN21_01690 (A0A0M3DKN5)
  N(6)-biotinyl-L-lysyl-[protein] + hydrogencarbonate + ATP = N(6)-carboxybiotinyl-L-lysyl-[protein] + ADP + phosphate + H(+) [RHEA:13501]
Step 1 of 1: acetyl-CoA carboxytransferase (EC 2.1.3.15). Genes: VN21_01700 (A0A0M3DK39), accD (VN21_01695, A0A0M3DMS4)
  N(6)-carboxybiotinyl-L-lysyl-[protein] + acetyl-CoA = N(6)-biotinyl-L-lysyl-[protein] + malonyl-CoA [RHEA:54728]
